# Pentose and glucuronate interconversions - Phocaeicola vulgatus
KEGG pathway bvu00040
Organism: Phocaeicola vulgatus (Prokaryotes > Bacteria > Bacteroidota > Phocaeicola)
The steps and any description are KEGG's general ones. This genome's genes are matched to them by orthology.
Class: Metabolism > Carbohydrate metabolism

Galacturonate degradation, bacteria, galacturonate => pyruvate + glyceraldehyde-3P (module M00631, complete in this genome)
1) D-Galacturonate <=> D-Tagaturonate (R01983, EC 5.3.1.12). Catalysed by glucuronate isomerase: BVU_3074.
2) D-Tagaturonate => D-Altronate. D-Altronate + NAD+ <=> D-Tagaturonate + NADH + H+ (R02555, EC 1.1.1.58). Catalysed by tagaturonate reductase: BVU_3075.
3) D-Altronate => 2-Dehydro-3-deoxy-D-gluconate. D-Altronate <=> 2-Dehydro-3-deoxy-D-gluconate + H2O (R01540, EC 4.2.1.7). Catalysed by altronate hydrolase: BVU_3053.
4) 2-Dehydro-3-deoxy-D-gluconate <=> 2-Dehydro-3-deoxy-6-phospho-D-gluconate. ATP + 2-Dehydro-3-deoxy-D-gluconate <=> ADP + 2-Dehydro-3-deoxy-6-phospho-D-gluconate (R01541, EC 2.7.1.45). Catalysed by 2-dehydro-3-deoxygluconokinase: BVU_0990, BVU_2659, BVU_3055.
5) 2-Dehydro-3-deoxy-6-phospho-D-gluconate <=> Pyruvate + D-Glyceraldehyde 3-phosphate. 2-Dehydro-3-deoxy-6-phospho-D-gluconate <=> D-Glyceraldehyde 3-phosphate + Pyruvate (R05605, EC 4.1.2.14). Catalysed by 2-dehydro-3-deoxyphosphogluconate aldolase / (4S)-4-hydroxy-2-oxoglutarate aldolase: BVU_3056.

Further reactions
- UDP-glucose <=> UDP-glucuronate. UDP-glucose + H2O + 2 NAD+ <=> UDP-glucuronate + 2 NADH + 2 H+ (R00286, EC 1.1.1.22). Catalysed by UDPglucose 6-dehydrogenase: BVU_3154.
- D-Xylulose <=> D-Xylulose 5-phosphate. ATP + D-Xylulose <=> ADP + D-Xylulose 5-phosphate (R01639, EC 2.7.1.17). Catalysed by xylulokinase: BVU_3954.
- Pectin => Pectate. Pectin + n H2O <=> n Methanol + Pectate (R02362, EC 3.1.1.11). Catalysed by pectinesterase: BVU_1798, BVU_1803, BVU_1815.
- D-Glucuronate <=> D-Fructuronate (R01482, EC 5.3.1.12). Catalysed by glucuronate isomerase: BVU_3074.
- D-Mannonate <=> 2-Dehydro-3-deoxy-D-gluconate. D-Mannonate <=> 2-Dehydro-3-deoxy-D-gluconate + H2O (R05606, EC 4.2.1.8). Catalysed by mannonate dehydratase: BVU_1262, BVU_2173, BVU_3035.
- L-Xylulose <=> L-Xylulose 1-phosphate. ATP + L-Xylulose <=> ADP + L-Xylulose 1-phosphate (R01902, EC 2.7.1.5). Catalysed by rhamnulokinase: BVU_0595.
- L-Xylulose 1-phosphate <=> Glycerone phosphate + Glycolaldehyde (R01785, EC 4.1.2.19). Catalysed by rhamnulose-1-phosphate aldolase: BVU_0598.
- 2-Dehydro-3-deoxy-D-xylonate <=> Pyruvate. 2-Dehydro-3-deoxy-D-xylonate <=> Pyruvate + Glycolaldehyde (R01782, EC 4.1.2.28). Catalysed by 2-dehydro-3-deoxy-D-pentonate aldolase: BVU_2788.
- D-Xylose <=> D-Xylulose (R01432, EC 5.3.1.5). Catalysed by xylose isomerase: BVU_3953.
- 4-(4-Deoxy-alpha-D-gluc-4-enuronosyl)-D-galacturonate => 5-Dehydro-4-deoxy-D-glucuronate. 4-(4-Deoxy-alpha-D-gluc-4-enuronosyl)-D-galacturonate <=> 2 5-Dehydro-4-deoxy-D-glucuronate (R04382, EC 4.2.2.6). Catalysed by oligogalacturonide lyase: BVU_0165.
- 5-Dehydro-4-deoxy-D-glucuronate <=> (4S)-4,6-Dihydroxy-2,5-dioxohexanoate (R04383, EC 5.3.1.17). Catalysed by 4-deoxy-L-threo-5-hexosulose-uronate ketol-isomerase: BVU_1107, BVU_1795.
- Digalacturonate => 4-Deoxy-L-threo-hex-4-enopyranuronate. Digalacturonate <=> 4-Deoxy-L-threo-hex-4-enopyranuronate + D-Galacturonate (R13198, EC 4.2.2.6). Catalysed by oligogalacturonide lyase: BVU_0165.
- 4-Deoxy-L-threo-hex-4-enopyranuronate <=> 5-Dehydro-4-deoxy-D-glucuronate (R13196, EC 4.2.99.25). Catalysed by unsaturated pyranuronate lyase: BVU_1812.
- D-Ribulose 5-phosphate <=> D-Xylulose 5-phosphate (R01529, EC 5.1.3.1). Catalysed by ribulose-phosphate 3-epimerase: BVU_0050.
- D-Arabinose <=> D-Ribulose (R01577, EC 5.3.1.3). Catalysed by L-fucose/D-arabinose isomerase: BVU_1373.
- L-Arabinose <=> L-Ribulose (R01761, EC 5.3.1.4). Catalysed by L-arabinose isomerase: BVU_2320.
- L-Ribulose 5-phosphate <=> D-Xylulose 5-phosphate (R05850, EC 5.1.3.4). Catalysed by L-ribulose-5-phosphate 4-epimerase: BVU_2321.

Modules complete in this genome
- Galacturonate degradation, bacteria, galacturonate => pyruvate + glyceraldehyde-3P (M00631)
